Regulon: LOC_Os01g48130 targets
Species: Oryza sativa Japonica Group
Database: PlantRegMap
Family: NAC
Method: promoter motif matches that lie in conserved elements or pass the FunTFBS conservation filter

Targets with a functional binding site (FunTFBS) (13):
LOC_Os01g27820, LOC_Os02g27720, LOC_Os03g01018, LOC_Os03g37090, LOC_Os04g21750, LOC_Os05g38420, LOC_Os05g48390, LOC_Os08g40919, LOC_Os09g03780, LOC_Os09g13120, LOC_Os09g14480, LOC_Os09g20150, LOC_Os11g19880

Targets with a motif in a conserved element (102):
LOC_Os10g34480, LOC_Os08g23270, LOC_Os05g25560, LOC_Os08g22060, LOC_Os05g04700, LOC_Os01g02190, LOC_Os03g13760, LOC_Os07g26190, LOC_Os03g13510, LOC_Os06g14650, LOC_Os04g09690, LOC_Os03g03590, LOC_Os04g37880, LOC_Os11g29600, LOC_Os05g42340, LOC_Os02g52390, LOC_Os10g41200, LOC_Os08g36630, LOC_Os03g20910, LOC_Os05g13960, LOC_Os02g48450, LOC_Os01g51630, LOC_Os01g46350, LOC_Os05g26660, LOC_Os03g04100,
LOC_Os04g48720, LOC_Os03g17310, LOC_Os11g27380, LOC_Os10g32670, LOC_Os12g14910, LOC_Os06g17440, LOC_Os09g20760, LOC_Os01g61540, LOC_Os05g11460, LOC_Os05g31040, LOC_Os01g49370, LOC_Os05g07170, LOC_Os04g07250, LOC_Os01g57050, LOC_Os02g52960, LOC_Os02g01490, LOC_Os09g20210, LOC_Os01g61970, LOC_Os11g01320, LOC_Os10g42570, LOC_Os10g39660, LOC_Os12g24080, LOC_Os11g22690, LOC_Os02g56200, LOC_Os10g34960,
LOC_Os05g10920, LOC_Os09g26610, LOC_Os02g50420, LOC_Os04g24790, LOC_Os04g03020, LOC_Os11g22750, LOC_Os01g04020, LOC_Os06g27820, LOC_Os01g66230, LOC_Os02g37100, LOC_Os06g51280, LOC_Os07g28060, LOC_Os10g25400, LOC_Os08g06290, LOC_Os01g25910, LOC_Os01g01590, LOC_Os10g26060, LOC_Os01g40930, LOC_Os01g57450, LOC_Os10g32780, LOC_Os01g55690, LOC_Os01g34780, LOC_Os12g41020, LOC_Os12g39280, LOC_Os07g15000,
LOC_Os08g27020, LOC_Os03g47860, LOC_Os03g56640, LOC_Os08g06940, LOC_Os01g64580, LOC_Os01g66240, LOC_Os01g39120, LOC_Os03g13030, LOC_Os08g15450, LOC_Os04g49970, LOC_Os06g07140, LOC_Os03g46200, LOC_Os02g24170, LOC_Os04g14920, LOC_Os03g04380, LOC_Os09g10660, LOC_Os11g04940, LOC_Os01g42440, LOC_Os02g53320, LOC_Os06g37560, LOC_Os03g27190, LOC_Os09g27690, LOC_Os01g36460, LOC_Os01g32044, LOC_Os04g46030,
LOC_Os01g18420, LOC_Os12g04840
